A KEGG organism pathway
Organism: Bacillus vallismortis (Prokaryotes > Bacteria > Bacilli > Bacillus)
Projected from a reference pathway through KEGG orthologs, so not all of it need apply to this organism.

[Reactions]
- 1D-myo-Inositol 3-phosphate => myo-Inositol. 1D-myo-Inositol 3-phosphate + H2O <=> myo-Inositol + Orthophosphate (R01187, EC 3.1.3.25). Catalysed by myo-inositol-1(or 4)-monophosphatase: B9C48_01015, B9C48_07440.
- Inositol 1-phosphate => myo-Inositol. Inositol 1-phosphate + H2O <=> myo-Inositol + Orthophosphate (R01185, EC 3.1.3.25). Catalysed by myo-inositol-1(or 4)-monophosphatase: B9C48_01015, B9C48_07440.
- myo-Inositol <=> 2,4,6/3,5-Pentahydroxycyclohexanone. myo-Inositol + NAD+ <=> 2,4,6/3,5-Pentahydroxycyclohexanone + NADH + H+ (R01183, EC 1.1.1.18). Catalysed by myo-inositol 2-dehydrogenase / D-chiro-inositol 1-dehydrogenase: B9C48_18760.
- 2,4,6/3,5-Pentahydroxycyclohexanone <=> 3D-3,5/4-Trihydroxycyclohexane-1,2-dione. 2,4,6/3,5-Pentahydroxycyclohexanone <=> 3D-3,5/4-Trihydroxycyclohexane-1,2-dione + H2O (R02782, EC 4.2.1.44). Catalysed by inosose dehydratase: B9C48_18770.
- 3D-3,5/4-Trihydroxycyclohexane-1,2-dione => 5-Deoxy-D-glucuronate. 3D-3,5/4-Trihydroxycyclohexane-1,2-dione + H2O <=> 5-Deoxy-D-glucuronate (R08603, EC 3.7.1.22). Catalysed by 3D-(3,5/4)-trihydroxycyclohexane-1,2-dione acylhydrolase (decyclizing): B9C48_18775.
- 5-Deoxy-D-glucuronate <=> 2-Deoxy-5-keto-D-gluconic acid (R08503, EC 5.3.1.30). Catalysed by 5-deoxy-glucuronate isomerase: B9C48_18785.
- 2-Deoxy-5-keto-D-gluconic acid => 2-Deoxy-5-keto-D-gluconic acid 6-phosphate. 2-Deoxy-5-keto-D-gluconic acid + ATP <=> 2-Deoxy-5-keto-D-gluconic acid 6-phosphate + ADP (R05661, EC 2.7.1.92). Catalysed by 5-dehydro-2-deoxygluconokinase: B9C48_18780.
- 2-Deoxy-5-keto-D-gluconic acid 6-phosphate => Glycerone phosphate + 3-Oxopropanoate. 2-Deoxy-5-keto-D-gluconic acid 6-phosphate <=> 3-Oxopropanoate + Glycerone phosphate (R05378, EC 4.1.2.29). Catalysed by 6-phospho-5-dehydro-2-deoxy-D-gluconate aldolase: B9C48_18745.
- 3-Oxopropanoate => Acetyl-CoA. 3-Oxopropanoate + CoA + NAD+ <=> Acetyl-CoA + CO2 + NADH + H+ (R00705, EC 1.2.1.18, 1.2.1.27). Catalysed by malonate-semialdehyde dehydrogenase (acetylating) / methylmalonate-semialdehyde dehydrogenase: B9C48_18790.
- 3-Oxopropanoate => Acetyl-CoA. 3-Oxopropanoate + CoA + NADP+ <=> Acetyl-CoA + CO2 + NADPH + H+ (R00706, EC 1.2.1.18). Catalysed by malonate-semialdehyde dehydrogenase (acetylating) / methylmalonate-semialdehyde dehydrogenase: B9C48_18790.
- Glycerone phosphate => D-Glyceraldehyde 3-phosphate. D-Glyceraldehyde 3-phosphate <=> Glycerone phosphate (R01015, EC 5.3.1.1). Catalysed by triosephosphate isomerase (TIM): B9C48_16000.
- myo-Inositol 4-phosphate => myo-Inositol. myo-Inositol 4-phosphate + H2O <=> myo-Inositol + Orthophosphate (R01186, EC 3.1.3.25). Catalysed by myo-inositol-1(or 4)-monophosphatase: B9C48_01015, B9C48_07440.
- Phytic acid => D-myo-Inositol 1,2,4,5,6-pentakisphosphate. Phytic acid + H2O <=> D-myo-Inositol 1,2,4,5,6-pentakisphosphate + Orthophosphate (R03371, EC 3.1.3.8). Catalysed by 3-phytase: B9C48_10005.
- 1D-chiro-Inositol <=> 1-Keto-D-chiro-inositol. 1D-chiro-Inositol + NAD+ <=> 1-Keto-D-chiro-inositol + NADH + H+ (R09951, EC 1.1.1.369). Catalysed by myo-inositol 2-dehydrogenase / D-chiro-inositol 1-dehydrogenase: B9C48_18760.
- 1-Keto-D-chiro-inositol <=> 2,4,6/3,5-Pentahydroxycyclohexanone (R09952, EC 5.3.99.11). Catalysed by 2-keto-myo-inositol isomerase: B9C48_18750.
- scyllo-Inositol <=> 2,4,6/3,5-Pentahydroxycyclohexanone. scyllo-Inositol + NADP+ <=> 2,4,6/3,5-Pentahydroxycyclohexanone + NADPH + H+ (R09954, EC 1.1.1.371, 1.1.1.-). Catalysed by scyllo-inositol 2-dehydrogenase (NADP+): B9C48_15700; scyllo-inositol 2-dehydrogenase (NADP+): B9C48_14425.

The pathway described above: Inositol phosphate metabolism - Bacillus vallismortis
KEGG pathway bvm00562
Class: Metabolism > Carbohydrate metabolism
